A KEGG organism pathway
Organism: Turneriella parva (Prokaryotes > Bacteria > Spirochaetota > Turneriella)
Genes are placed on KEGG's reference pathway by orthology. The organism may not use every step.

Reactions
- L-Glutamate => L-Glutamyl 5-phosphate. ATP + L-Glutamate <=> ADP + L-Glutamyl 5-phosphate (R00239, EC 2.7.2.11). Catalysed by glutamate 5-kinase: Turpa_2202.
- L-Glutamyl 5-phosphate => L-Glutamate 5-semialdehyde. L-Glutamate 5-semialdehyde + Orthophosphate + NADP+ <=> L-Glutamyl 5-phosphate + NADPH + H+ (R03313, EC 1.2.1.41). Catalysed by glutamate-5-semialdehyde dehydrogenase: Turpa_2728.

The pathway described above: Carbapenem biosynthesis - Turneriella parva
KEGG pathway tpx00332
Class: Metabolism > Biosynthesis of other secondary metabolites
